AGORA2 Spirosoma linguale DSM 74: Glycerophospholipid metabolism (part 2 of 2)
Organism: Spirosoma linguale DSM 74
175 reactions and 29 genes.

reaction | equation | compartment | EC | gene rule | PMID
PGPPI14: isotetradecanoyl-Phosphatidylglycerophosphate phosphohydrolase | H2O + Phosphatidylglycerophosphate (12-methyltridecanoyl, iso-C14) → Phosphatidylglycerol (12-methyltridecanoyl, iso-C14) + phosphate | cytosol | 3.1.3.27 | g.1845.peg.14 | -
PSSAI14: isotetradecanoyl-CDPdiacylglycerol-serine O-phosphatidyltransferase | CDP-1,2-diisotetradecanoylglycerol (12-methyl-tridecanoyl, iso-C14) + L-serine → CMP + H+ + Phosphatidylserine (12-methyl-tridecanoyl, iso-C14) | cytosol | 2.7.8.8 | g.1845.peg.2049 | -
PSDI14: isotetradecanoyl-phosphatidylserine decarboxylase | H+ + Phosphatidylserine (12-methyl-tridecanoyl, iso-C14) → CO2 + Phosphatidylethanolamine (12-methyl-tridecanoyl, iso-C14) | cytosol | 4.1.1.65 | g.1845.peg.2295 or g.1845.peg.5535 | -
G3PATI15: isopentadecanoyl-glycerol-3-phosphate O-acyltransferase | Glycerol 3-phosphate + H+ + fa3coa,Iso-C15:0 CoA Isopentadecanoyl-CoA → 1-isopentadecanoyl-sn-glycerol 3-phosphate (13-methyl-tetradecanoyl, iso-C15) + CoA | cytosol | 2.3.1.15 | g.1845.peg.4060 and g.1845.peg.5197 | -
ACOAAGPATI15: isopentadecanoyl-1-acylglycerol-3-phosphate O-acyltransferase | 1-isopentadecanoyl-sn-glycerol 3-phosphate (13-methyl-tetradecanoyl, iso-C15) + fa3coa,Iso-C15:0 CoA Isopentadecanoyl-CoA → CoA + H+ + 1,2-diisopentadecanoyl-sn-glycerol 3-phosphate (13-methyl-tetradecanoyl, iso-C15) | cytosol | 2.3.1.51 | g.1845.peg.3244 or g.1845.peg.4438 | -
DASYNI15: isopentadecanoyl-phosphatidate cytidylyltransferase | CTP + H+ + 1,2-diisopentadecanoyl-sn-glycerol 3-phosphate (13-methyl-tetradecanoyl, iso-C15) → CDP-1,2-diisopentadecanoylglycerol (13-methyl-tetradecanoyl, iso-C15) + Diphosphate | cytosol | 2.7.7.41 | g.1845.peg.1821 | -
PGSAI15: isopentadecanoyl-CDPdiacylglycerolsn-glycerol-3-phosphate 3-phosphatidyltransferase | CDP-1,2-diisopentadecanoylglycerol (13-methyl-tetradecanoyl, iso-C15) + Glycerol 3-phosphate → CMP + H+ + Phosphatidylglycerophosphate (13-methyltetradecanoyl, iso-C15) | cytosol | 2.7.8.5 | g.1845.peg.694 | -
PGPPI15: isopentadecanoyl-Phosphatidylglycerophosphate phosphohydrolase | H2O + Phosphatidylglycerophosphate (13-methyltetradecanoyl, iso-C15) → Phosphatidylglycerol (13-methyltetradecanoyl, iso-C15) + phosphate | cytosol | 3.1.3.27 | g.1845.peg.14 | -
PSSAI15: isopentadecanoyl-CDPdiacylglycerol-serine O-phosphatidyltransferase | CDP-1,2-diisopentadecanoylglycerol (13-methyl-tetradecanoyl, iso-C15) + L-serine → CMP + H+ + Phosphatidylserine (13-methyl-tetradecanoyl, iso-C15) | cytosol | 2.7.8.8 | g.1845.peg.2049 | -
PSDI15: isopentadecanoyl-phosphatidylserine decarboxylase | H+ + Phosphatidylserine (13-methyl-tetradecanoyl, iso-C15) → CO2 + Phosphatidylethanolamine (13-methyl-tetradecanoyl, iso-C15) | cytosol | 4.1.1.65 | g.1845.peg.2295 or g.1845.peg.5535 | -
G3PATI16: isohexadecanoyl-glycerol-3-phosphate O-acyltransferase | Glycerol 3-phosphate + H+ + fa6coa,Iso-C16:0 CoA Isohexadecanoyl-CoA → 1-isohexadecanoyl-sn-glycerol 3-phosphate (14-methyl-pentadecanoyl, iso-C16) + CoA | cytosol | 2.3.1.15 | g.1845.peg.4060 and g.1845.peg.5197 | -
ACOAAGPATI16: isohexadecanoyl-1-acylglycerol-3-phosphate O-acyltransferase | 1-isohexadecanoyl-sn-glycerol 3-phosphate (14-methyl-pentadecanoyl, iso-C16) + fa6coa,Iso-C16:0 CoA Isohexadecanoyl-CoA → CoA + H+ + 1,2-diisohexadecanoyl-sn-glycerol 3-phosphate (14-methyl-pentadecanoyl, iso-C16) | cytosol | 2.3.1.51 | g.1845.peg.4438 or g.1845.peg.3244 | -
DASYNI16: isohexadecanoyl-phosphatidate cytidylyltransferase | CTP + H+ + 1,2-diisohexadecanoyl-sn-glycerol 3-phosphate (14-methyl-pentadecanoyl, iso-C16) → CDP-1,2-diisohexadecanoylglycerol (14-methyl-pentadecanoyl, iso-C16) + Diphosphate | cytosol | 2.7.7.41 | g.1845.peg.1821 | -
PGSAI16: isohexadecanoyl-CDPdiacylglycerolsn-glycerol-3-phosphate 3-phosphatidyltransferase | CDP-1,2-diisohexadecanoylglycerol (14-methyl-pentadecanoyl, iso-C16) + Glycerol 3-phosphate → CMP + H+ + Phosphatidylglycerophosphate (14-methylpentadecanoyl, iso-C16) | cytosol | 2.7.8.5 | g.1845.peg.694 | -
PGPPI16: isohexadecanoyl-Phosphatidylglycerophosphate phosphohydrolase | H2O + Phosphatidylglycerophosphate (14-methylpentadecanoyl, iso-C16) → Phosphatidylglycerol (14-methylpentadecanoyl, iso-C16) + phosphate | cytosol | 3.1.3.27 | g.1845.peg.14 | -
PSSAI16: isohexadecanoyl-CDPdiacylglycerol-serine O-phosphatidyltransferase | CDP-1,2-diisohexadecanoylglycerol (14-methyl-pentadecanoyl, iso-C16) + L-serine → CMP + H+ + Phosphatidylserine (14-methyl-pentadecanoyl, iso-C16) | cytosol | 2.7.8.8 | g.1845.peg.2049 | -
PSDI16: isohexadecanoyl-phosphatidylserine decarboxylase | H+ + Phosphatidylserine (14-methyl-pentadecanoyl, iso-C16) → CO2 + Phosphatidylethanolamine (14-methyl-pentadecanoyl, iso-C16) | cytosol | 4.1.1.65 | g.1845.peg.5535 or g.1845.peg.2295 | -
G3PATI17: isoheptadecanoyl-glycerol-3-phosphate O-acyltransferase | Glycerol 3-phosphate + fa11coa, Iso-C17:0 CoA Isoheptadecanoyl-CoA → 1-isoheptadecanoyl-sn-glycerol 3-phosphate (15-methyl-hexadecanoyl, iso-C17) + CoA | cytosol | 2.3.1.15 | g.1845.peg.5197 and g.1845.peg.4060 | -
ACOAAGPATI17: isoheptadecanoyl-1-acylglycerol-3-phosphate O-acyltransferase | 1-isoheptadecanoyl-sn-glycerol 3-phosphate (15-methyl-hexadecanoyl, iso-C17) + fa11coa, Iso-C17:0 CoA Isoheptadecanoyl-CoA → CoA + 1,2-diisoheptadecanoyl-sn-glycerol 3-phosphate (15-methyl-hexadecanoyl, iso-C17) | cytosol | 2.3.1.51 | g.1845.peg.4438 or g.1845.peg.3244 | -
DASYNI17: isoheptadecanoyl-phosphatidate cytidylyltransferase | CTP + H+ + 1,2-diisoheptadecanoyl-sn-glycerol 3-phosphate (15-methyl-hexadecanoyl, iso-C17) → CDP-1,2-diisoheptadecanoylglycerol (15-methyl-hexadecanoyl, iso-C17) + Diphosphate | cytosol | 2.7.7.41 | g.1845.peg.1821 | -
PGSAI17: isoheptadecanoyl-CDPdiacylglycerolsn-glycerol-3-phosphate 3-phosphatidyltransferase | CDP-1,2-diisoheptadecanoylglycerol (15-methyl-hexadecanoyl, iso-C17) + Glycerol 3-phosphate → CMP + H+ + Phosphatidylglycerophosphate (15-methyl-hexadecanoyl, iso-C17) | cytosol | 2.7.8.5 | g.1845.peg.694 | -
PGPPI17: isoheptadecanoyl-Phosphatidylglycerophosphate phosphohydrolase | H2O + Phosphatidylglycerophosphate (15-methyl-hexadecanoyl, iso-C17) → Phosphatidylglycerol (15-methyl-hexadecanoyl, iso-C17) + phosphate | cytosol | 3.1.3.27 | g.1845.peg.14 | -
PSSAI17: isoheptadecanoyl-CDPdiacylglycerol-serine O-phosphatidyltransferase | CDP-1,2-diisoheptadecanoylglycerol (15-methyl-hexadecanoyl, iso-C17) + L-serine → CMP + H+ + Phosphatidylserine (15-methyl-hexadecanoyl, iso-C17) | cytosol | 2.7.8.8 | g.1845.peg.2049 | -
PSDI17: isoheptadecanoyl-phosphatidylserine decarboxylase | H+ + Phosphatidylserine (15-methyl-hexadecanoyl, iso-C17) → CO2 + Phosphatidylethanolamine (15-methyl-hexadecanoyl, iso-C17) | cytosol | 4.1.1.65 | g.1845.peg.5535 or g.1845.peg.2295 | -
G3PD1: Glycerol-3-Phosphate Dehydrogenase (NAD) | Glycerol 3-phosphate + NAD+ ⇌ Dihydroxyacetone phosphate + H+ + NADH | cytosol | 1.1.1.94 | g.1845.peg.449 or g.1845.peg.449 | -
ALKP: Alkaline Phosphatase | Dihydroxyacetone phosphate + H2O → glycerone + phosphate | cytosol | 3.1.3.1 | g.1845.peg.220 or g.1845.peg.2915 | -
G3PD2: glycerol-3-phosphate dehydrogenase (NADP) | Glycerol 3-phosphate + NADP+ → Dihydroxyacetone phosphate + H+ + NADPH | cytosol | 1.1.1.94 | g.1845.peg.449 or g.1845.peg.449 | -
G3PD8i: glycerol 3 phosphate dehydrogenase FAD irreversible | FAD + Glycerol 3-phosphate → Dihydroxyacetone phosphate + FADH2 | cytosol | - | g.1845.peg.5534 | -
PSSA180: Phosphatidylserine syntase (n-C18:0) | CDP-1,2-dioctadecanoylglycerol + L-serine → CMP + H+ + phosphatidylserine (dioctadecanoyl, n-C18:0) | cytosol | 2.7.8.8 | g.1845.peg.2049 | -
PSD180: Phosphatidylserine decarboxylase (n-C18:0) | H+ + phosphatidylserine (dioctadecanoyl, n-C18:0) → CO2 + phosphatidylethanolamine (dioctadecanoyl, n-C18:0) | cytosol | 4.1.1.65 | g.1845.peg.5535 or g.1845.peg.2295 | -
CHCOAL: 6-carboxyhexanoate-CoA ligase | ATP + CoA + Pimelate → AMP + Pimeloyl-CoA + Diphosphate | cytosol | 6.2.1.14 | - | -
DAGK120: diacylglycerol kinase (n-C12:0) | 1,2-Diacyl-sn-glycerol (didodecanoyl, n-C12:0) + ATP → ADP + H+ + 1,2-didodecanoyl-sn-glycerol 3-phosphate | cytosol | 2.7.1.107 | g.1845.peg.977 | -
DAGK140: diacylglycerol kinase (n-C14:0) | 1,2-Diacyl-sn-glycerol (ditetradecanoyl, n-C14:0) + ATP → ADP + H+ + 1,2-ditetradecanoyl-sn-glycerol 3-phosphate | cytosol | 2.7.1.107 | g.1845.peg.977 | -
DAGK141: diacylglycerol kinase (n-C14:1) | 1,2-Diacyl-sn-glycerol (ditetradec-7-enoyl, n-C14:1) + ATP → ADP + H+ + 1,2-ditetradec-7-enoyl-sn-glycerol 3-phosphate | cytosol | 2.7.1.107 | g.1845.peg.977 | -
DAGK160: diacylglycerol kinase (n-C16:0) | 1,2-Diacyl-sn-glycerol (dihexadecanoyl, n-C16:0) + ATP → ADP + H+ + 1,2-dihexadecanoyl-sn-glycerol 3-phosphate | cytosol | 2.7.1.107 | g.1845.peg.977 | -
DAGK161: diacylglycerol kinase (n-C16:1) | 1,2-Diacyl-sn-glycerol (dihexadec-9-enoyl, n-C16:1) + ATP → ADP + H+ + 1,2-dihexadec-9-enoyl-sn-glycerol 3-phosphate | cytosol | 2.7.1.107 | g.1845.peg.977 | -
DAGK180: diacylglycerol kinase (n-C18:0) | 1,2-Diacyl-sn-glycerol (dioctadecanoyl, n-C18:0) + ATP → ADP + H+ + 1,2-dioctadecanoyl-sn-glycerol 3-phosphate | cytosol | 2.7.1.107 | g.1845.peg.977 | -
DAGK181: diacylglycerol kinase (n-C18:1) | 1,2-Diacyl-sn-glycerol (dioctadec-11-enoyl, n-C18:1) + ATP → ADP + H+ + 1,2-dioctadec-11-enoyl-sn-glycerol 3-phosphate | cytosol | 2.7.1.107 | g.1845.peg.977 | -
GPDDA1: Glycerophosphodiester Phosphodiesterase (Glycerophosphocholine) | sn-Glycero-3-phosphocholine + H2O → Choline + Glycerol 3-phosphate + H+ | cytosol | 3.1.4.2, 3.1.4.46 | g.1845.peg.6191 or g.1845.peg.2996 or g.1845.peg.6368 or g.1845.peg.4084 or g.1845.peg.5485 or g.1845.peg.722 | -
CHOLK: Choline Kinase | ATP + Choline → ADP + choline phosphate(1-) + H+ | cytosol | 2.7.1.32 | g.1845.peg.686 | -
IAHDGK: anteisoheptadecanoyl-Diacylglycerol kinase | 1,2-Dianteisoheptadecanoyl-sn-glycerol + ATP → ADP + H+ + 1,2-dianteisoheptadecanoyl-sn-glycerol 3-phosphate (14-methyl-hexadecanoyl, anteiso-C17) | cytosol | 2.7.1.107 | g.1845.peg.977 | -
IAPDGK: anteisopentadecanoyl-Diacylglycerol kinase | 1,2-Dianteisopentadecanoyl-sn-glycerol + ATP → ADP + H+ + 1,2-dianteisopentadecanoyl-sn-glycerol 3-phosphate (12-methyl-tetradecanoyl, anteiso-C15) | cytosol | 2.7.1.107 | g.1845.peg.977 | -
IHDGK: isoheptadecanoyl-Diacylglycerol kinase | 1,2-Diisoheptadecanoyl-sn-glycerol + ATP → ADP + H+ + 1,2-diisoheptadecanoyl-sn-glycerol 3-phosphate (15-methyl-hexadecanoyl, iso-C17) | cytosol | 2.7.1.107 | g.1845.peg.977 | -
IHXDGK: isohexadecanoyl-Diacylglycerol kinase | 1,2-Diisohexadecanoyl-sn-glycerol + ATP → ADP + H+ + 1,2-diisohexadecanoyl-sn-glycerol 3-phosphate (14-methyl-pentadecanoyl, iso-C16) | cytosol | 2.7.1.107 | g.1845.peg.977 | -
IPDGK: isopentadecanoyl-Diacylglycerol kinase | 1,2-Diisopentadecanoyl-sn-glycerol + ATP → ADP + H+ + 1,2-diisopentadecanoyl-sn-glycerol 3-phosphate (13-methyl-tetradecanoyl, iso-C15) | cytosol | 2.7.1.107 | g.1845.peg.977 | -
ITDGK: isotetradecanoyl-Diacylglycerol kinase | 1,2-Diisotetradecanoyl-sn-glycerol + ATP → ADP + H+ + 1,2-diisotetradecanoyl-sn-glycerol 3-phosphate (12-methyl-tridecanoyl, iso-C14) | cytosol | 2.7.1.107 | g.1845.peg.977 | -
LPLIPAL1E120: Lysophospholipase L1 (2-acylglycerophosphoethanolamine, n-C12:0) | 1-Acyl-sn-glycero-3-phosphoethanolamine (n-C12:0) + H2O → laurate + sn-Glycero-3-phosphoethanolamine + H+ | cytosol | 3.1.1.5 | g.1845.peg.4962 or g.1845.peg.2701 or g.1845.peg.6464 or g.1845.peg.2649 | -
GPDDA2: Glycerophosphodiester phosphodiesterase (Glycerophosphoethanolamine) | sn-Glycero-3-phosphoethanolamine + H2O → Ethanolamine + Glycerol 3-phosphate + H+ | cytosol | 3.1.4.46 | g.1845.peg.4084 or g.1845.peg.5485 or g.1845.peg.6368 or g.1845.peg.722 or g.1845.peg.6191 or g.1845.peg.2996 | -
LPLIPAL1E140: Lysophospholipase L1 (2-acylglycerophosphoethanolamine, n-C14:0) | 1-Acyl-sn-glycero-3-phosphoethanolamine (n-C14:0) + H2O → sn-Glycero-3-phosphoethanolamine + H+ + tetradecanoate (n-C14:0) | cytosol | 3.1.1.5 | g.1845.peg.2649 or g.1845.peg.6464 or g.1845.peg.2701 or g.1845.peg.4962 | -
LPLIPAL1E141: Lysophospholipase L1 (2-acylglycerophosphoethanolamine, n-C14:1) | 1-Acyl-sn-glycero-3-phosphoethanolamine (n-C14:1) + H2O → sn-Glycero-3-phosphoethanolamine + H+ + tetradecenoate (n-C14:1) | cytosol | 3.1.1.5 | g.1845.peg.4962 or g.1845.peg.2701 or g.1845.peg.6464 or g.1845.peg.2649 | -
LPLIPAL1E160: Lysophospholipase L1 (2-acylglycerophosphoethanolamine, n-C16:0) | 1-Acyl-sn-glycero-3-phosphoethanolamine (n-C16:0) + H2O → sn-Glycero-3-phosphoethanolamine + H+ + Hexadecanoate (n-C16:0) | cytosol | 3.1.1.5 | g.1845.peg.2649 or g.1845.peg.6464 or g.1845.peg.2701 or g.1845.peg.4962 | -
LPLIPAL1E161: Lysophospholipase L1 (2-acylglycerophosphoethanolamine, n-C16:1) | 1-Acyl-sn-glycero-3-phosphoethanolamine (n-C16:1) + H2O → sn-Glycero-3-phosphoethanolamine + H+ + Hexadecenoate (n-C16:1) | cytosol | 3.1.1.5 | g.1845.peg.2701 or g.1845.peg.4962 or g.1845.peg.2649 or g.1845.peg.6464 | -
LPLIPAL1E180: Lysophospholipase L1 (2-acylglycerophosphoethanolamine, n-C18:0) | 1-Acyl-sn-glycero-3-phosphoethanolamine (n-C18:0) + H2O → sn-Glycero-3-phosphoethanolamine + H+ + octadecanoate (n-C18:0) | cytosol | 3.1.1.5 | g.1845.peg.2701 or g.1845.peg.4962 or g.1845.peg.2649 or g.1845.peg.6464 | -
LPLIPAL1E181: Lysophospholipase L1 (2-acylglycerophosphoethanolamine, n-C18:1) | 1-Acyl-sn-glycero-3-phosphoethanolamine (n-C18:1) + H2O → sn-Glycero-3-phosphoethanolamine + H+ + octadecenoate (n-C18:1) | cytosol | 3.1.1.5 | g.1845.peg.4962 or g.1845.peg.2701 or g.1845.peg.6464 or g.1845.peg.2649 | -
LPLIPAL1G120: Lysophospholipase L1 (2-acylglycerophosphoglycerol, n-C12:0) | 1-Acyl-sn-glycero-3-phosphoglycerol (n-C12:0) + H2O → laurate + Glycerophosphoglycerol + H+ | cytosol | 3.1.1.5 | g.1845.peg.4962 or g.1845.peg.2701 or g.1845.peg.6464 or g.1845.peg.2649 | -
GPDDA4: Glycerophosphodiester phosphodiesterase (Glycerophosphoglycerol) | Glycerophosphoglycerol + H2O → Glycerol 3-phosphate + Glycerol + H+ | cytosol | 3.1.4.46 | g.1845.peg.4084 or g.1845.peg.5485 or g.1845.peg.6368 or g.1845.peg.722 or g.1845.peg.2996 or g.1845.peg.6191 | -
LPLIPAL1G140: Lysophospholipase L1 (2-acylglycerophosphoglycerol, n-C14:0) | 1-Acyl-sn-glycero-3-phosphoglycerol (n-C14:0) + H2O → Glycerophosphoglycerol + H+ + tetradecanoate (n-C14:0) | cytosol | 3.1.1.5 | g.1845.peg.4962 or g.1845.peg.2701 or g.1845.peg.6464 or g.1845.peg.2649 | -
LPLIPAL1G141: Lysophospholipase L1 (2-acylglycerophosphoglycerol, n-C14:1) | 1-Acyl-sn-glycero-3-phosphoglycerol (n-C14:1) + H2O → Glycerophosphoglycerol + H+ + tetradecenoate (n-C14:1) | cytosol | 3.1.1.5 | g.1845.peg.6464 or g.1845.peg.2649 or g.1845.peg.4962 or g.1845.peg.2701 | -
LPLIPAL1G160: Lysophospholipase L1 (2-acylglycerophosphoglycerol, n-C16:0) | 1-Acyl-sn-glycero-3-phosphoglycerol (n-C16:0) + H2O → Glycerophosphoglycerol + H+ + Hexadecanoate (n-C16:0) | cytosol | 3.1.1.5 | g.1845.peg.6464 or g.1845.peg.2649 or g.1845.peg.4962 or g.1845.peg.2701 | -
LPLIPAL1G161: Lysophospholipase L1 (2-acylglycerophosphoglycerol, n-C16:1) | 1-Acyl-sn-glycero-3-phosphoglycerol (n-C16:1) + H2O → Glycerophosphoglycerol + H+ + Hexadecenoate (n-C16:1) | cytosol | 3.1.1.5 | g.1845.peg.2701 or g.1845.peg.4962 or g.1845.peg.2649 or g.1845.peg.6464 | -
LPLIPAL1G180: Lysophospholipase L1 (2-acylglycerophosphoglycerol, n-C18:0) | 1-Acyl-sn-glycero-3-phosphoglycerol (n-C18:0) + H2O → Glycerophosphoglycerol + H+ + octadecanoate (n-C18:0) | cytosol | 3.1.1.5 | g.1845.peg.2701 or g.1845.peg.4962 or g.1845.peg.2649 or g.1845.peg.6464 | -
LPLIPAL1G181: Lysophospholipase L1 (2-acylglycerophosphoglycerol, n-C18:1) | 1-Acyl-sn-glycero-3-phosphoglycerol (n-C18:1) + H2O → Glycerophosphoglycerol + H+ + octadecenoate (n-C18:1) | cytosol | 3.1.1.5 | g.1845.peg.2649 or g.1845.peg.6464 or g.1845.peg.2701 or g.1845.peg.4962 | -
LPLIPAL2A120: Lysophospholipase L2 (2-acylglycerophosphotidate, n-C12:0) | 2-dodecanoyl-sn-glycerol 3-phosphate + H2O → laurate + Glycerol 3-phosphate + 2 H+ | cytosol | 3.1.1.5 | g.1845.peg.6464 or g.1845.peg.2649 or g.1845.peg.4962 or g.1845.peg.2701 | -
LPLIPAL2A140: Lysophospholipase L2 (2-acylglycerophosphotidate, n-C14:0) | 2-tetradecanoyl-sn-glycerol 3-phosphate + H2O → Glycerol 3-phosphate + 2 H+ + tetradecanoate (n-C14:0) | cytosol | 3.1.1.5 | g.1845.peg.2649 or g.1845.peg.6464 or g.1845.peg.2701 or g.1845.peg.4962 | -
LPLIPAL2A141: Lysophospholipase L2 (2-acylglycerophosphotidate, n-C14:1) | 2-tetradec-7-enoyl-sn-glycerol 3-phosphate + H2O → Glycerol 3-phosphate + 2 H+ + tetradecenoate (n-C14:1) | cytosol | 3.1.1.5 | g.1845.peg.2649 or g.1845.peg.6464 or g.1845.peg.2701 or g.1845.peg.4962 | -
LPLIPAL2A160: Lysophospholipase L2 (2-acylglycerophosphotidate, n-C16:0) | 2-hexadecanoyl-sn-glycerol 3-phosphate + H2O → Glycerol 3-phosphate + 2 H+ + Hexadecanoate (n-C16:0) | cytosol | 3.1.1.5 | g.1845.peg.2649 or g.1845.peg.6464 or g.1845.peg.2701 or g.1845.peg.4962 | -
LPLIPAL2A161: Lysophospholipase L2 (2-acylglycerophosphotidate, n-C16:1) | 2-hexadec-9-enoyl-sn-glycerol 3-phosphate + H2O → Glycerol 3-phosphate + 2 H+ + Hexadecenoate (n-C16:1) | cytosol | 3.1.1.5 | g.1845.peg.2649 or g.1845.peg.6464 or g.1845.peg.2701 or g.1845.peg.4962 | -
LPLIPAL2A180: Lysophospholipase L2 (2-acylglycerophosphotidate, n-C18:0) | 2-octadecanoyl-sn-glycerol 3-phosphate + H2O → Glycerol 3-phosphate + 2 H+ + octadecanoate (n-C18:0) | cytosol | 3.1.1.5 | g.1845.peg.2649 or g.1845.peg.6464 or g.1845.peg.2701 or g.1845.peg.4962 | -
LPLIPAL2A181: Lysophospholipase L2 (2-acylglycerophosphotidate, n-C18:1) | 2-octadec-11-enoyl-sn-glycerol 3-phosphate + H2O → Glycerol 3-phosphate + 2 H+ + octadecenoate (n-C18:1) | cytosol | 3.1.1.5 | g.1845.peg.4962 or g.1845.peg.2701 or g.1845.peg.6464 or g.1845.peg.2649 | -
LPLIPAL2E120: Lysophospholipase L2 (2-acylglycerophosphoethanolamine, n-C12:0) | 2-Acyl-sn-glycero-3-phosphoethanolamine (n-C12:0) + H2O → laurate + sn-Glycero-3-phosphoethanolamine + H+ | cytosol | 3.1.1.5 | g.1845.peg.4962 or g.1845.peg.2701 or g.1845.peg.6464 or g.1845.peg.2649 | -
LPLIPAL2E140: Lysophospholipase L2 (2-acylglycerophosphoethanolamine, n-C14:0) | 2-Acyl-sn-glycero-3-phosphoethanolamine (n-C14:0) + H2O → sn-Glycero-3-phosphoethanolamine + H+ + tetradecanoate (n-C14:0) | cytosol | 3.1.1.5 | g.1845.peg.6464 or g.1845.peg.2649 or g.1845.peg.4962 or g.1845.peg.2701 | -
LPLIPAL2E141: Lysophospholipase L2 (2-acylglycerophosphoethanolamine, n-C14:1) | 2-Acyl-sn-glycero-3-phosphoethanolamine (n-C14:1) + H2O → sn-Glycero-3-phosphoethanolamine + H+ + tetradecenoate (n-C14:1) | cytosol | 3.1.1.5 | g.1845.peg.2701 or g.1845.peg.4962 or g.1845.peg.2649 or g.1845.peg.6464 | -
LPLIPAL2E160: Lysophospholipase L2 (2-acylglycerophosphoethanolamine, n-C16:0) | 2-Acyl-sn-glycero-3-phosphoethanolamine (n-C16:0) + H2O → sn-Glycero-3-phosphoethanolamine + H+ + Hexadecanoate (n-C16:0) | cytosol | 3.1.1.5 | g.1845.peg.4962 or g.1845.peg.2701 or g.1845.peg.6464 or g.1845.peg.2649 | -
LPLIPAL2E161: Lysophospholipase L2 (2-acylglycerophosphoethanolamine, n-C16:1) | 2-Acyl-sn-glycero-3-phosphoethanolamine (n-C16:1) + H2O → sn-Glycero-3-phosphoethanolamine + H+ + Hexadecenoate (n-C16:1) | cytosol | 3.1.1.5 | g.1845.peg.2649 or g.1845.peg.6464 or g.1845.peg.2701 or g.1845.peg.4962 | -
LPLIPAL2E180: Lysophospholipase L2 (2-acylglycerophosphoethanolamine, n-C18:0) | 2-Acyl-sn-glycero-3-phosphoethanolamine (n-C18:0) + H2O → sn-Glycero-3-phosphoethanolamine + H+ + octadecanoate (n-C18:0) | cytosol | 3.1.1.5 | g.1845.peg.6464 or g.1845.peg.2649 or g.1845.peg.4962 or g.1845.peg.2701 | -
LPLIPAL2E181: Lysophospholipase L2 (2-acylglycerophosphoethanolamine, n-C18:1) | 2-Acyl-sn-glycero-3-phosphoethanolamine (n-C18:1) + H2O → sn-Glycero-3-phosphoethanolamine + H+ + octadecenoate (n-C18:1) | cytosol | 3.1.1.5 | g.1845.peg.6464 or g.1845.peg.2649 or g.1845.peg.4962 or g.1845.peg.2701 | -
LPLIPAL2G120: Lysophospholipase L2 (2-acylglycerophosphoglycerol, n-C12:0) | 2-Acyl-sn-glycero-3-phosphoglycerol (n-C12:0) + H2O → laurate + Glycerophosphoglycerol + H+ | cytosol | 3.1.1.5 | g.1845.peg.2649 or g.1845.peg.6464 or g.1845.peg.2701 or g.1845.peg.4962 | -
LPLIPAL2G140: Lysophospholipase L2 (2-acylglycerophosphoglycerol, n-C14:0) | 2-Acyl-sn-glycero-3-phosphoglycerol (n-C14:0) + H2O → Glycerophosphoglycerol + H+ + tetradecanoate (n-C14:0) | cytosol | 3.1.1.5 | g.1845.peg.2649 or g.1845.peg.6464 or g.1845.peg.2701 or g.1845.peg.4962 | -
LPLIPAL2G141: Lysophospholipase L2 (2-acylglycerophosphoglycerol, n-C14:1) | 2-Acyl-sn-glycero-3-phosphoglycerol (n-C14:1) + H2O → Glycerophosphoglycerol + H+ + tetradecenoate (n-C14:1) | cytosol | 3.1.1.5 | g.1845.peg.2649 or g.1845.peg.6464 or g.1845.peg.2701 or g.1845.peg.4962 | -
LPLIPAL2G160: Lysophospholipase L2 (2-acylglycerophosphoglycerol, n-C16:0) | 2-Acyl-sn-glycero-3-phosphoglycerol (n-C16:0) + H2O → Glycerophosphoglycerol + H+ + Hexadecanoate (n-C16:0) | cytosol | 3.1.1.5 | g.1845.peg.6464 or g.1845.peg.2649 or g.1845.peg.4962 or g.1845.peg.2701 | -
LPLIPAL2G161: Lysophospholipase L2 (2-acylglycerophosphoglycerol, n-C16:1) | 2-Acyl-sn-glycero-3-phosphoglycerol (n-C16:1) + H2O → Glycerophosphoglycerol + H+ + Hexadecenoate (n-C16:1) | cytosol | 3.1.1.5 | g.1845.peg.4962 or g.1845.peg.2701 or g.1845.peg.6464 or g.1845.peg.2649 | -
LPLIPAL2G180: Lysophospholipase L2 (2-acylglycerophosphoglycerol, n-C18:0) | 2-Acyl-sn-glycero-3-phosphoglycerol (n-C18:0) + H2O → Glycerophosphoglycerol + H+ + octadecanoate (n-C18:0) | cytosol | 3.1.1.5 | g.1845.peg.2701 or g.1845.peg.4962 or g.1845.peg.2649 or g.1845.peg.6464 | -
LPLIPAL2G181: Lysophospholipase L2 (2-acylglycerophosphoglycerol, n-C18:1) | 2-Acyl-sn-glycero-3-phosphoglycerol (n-C18:1) + H2O → Glycerophosphoglycerol + H+ + octadecenoate (n-C18:1) | cytosol | 3.1.1.5 | g.1845.peg.2701 or g.1845.peg.4962 or g.1845.peg.2649 or g.1845.peg.6464 | -
PETHCT: Phosphoethanolamine Cytidyltransferase | CTP + O-phosphonatoethanaminium(1-) + H+ → CDP-ethanolamine(1-) + Diphosphate | cytosol | 2.7.7.14 | g.1845.peg.5603 | -